Receptor: CTLA4
Organism: Bos taurus

Ligands in cell-cell communication lists:
- CD80: listed by ConnectomeDB2025; inferred from the human pair; PMID 17953528
- CD86: listed by ConnectomeDB2025; inferred from the human pair; PMID 35999394
- ICOSLG: listed by ConnectomeDB2025; inferred from the human pair; PMID 21530327
- RGMB: listed by ConnectomeDB2025; inferred from the human pair; PMID 31061392